# External stimuli response > virus > tobamovirus multiplication > replication host factor (TOM1)

Organism: Digitaria exilis
Source: MapMan bin assignment (PLAZA 5.0)

Genes assigned to this bin (7):
Dexi2B01G0000160, Dexi9B01G0029170, Dexi9A01G0030300, Dexi1A01G0023390, Dexi2B01G0001640, Dexi2A01G0000180, Dexi9A01G0048840

Identifier: 26.11.2.1
Parent bin: External stimuli response > virus > tobamovirus multiplication
